Amino acid metabolism > glutamate group amino acid biosynthesis > glutamate-derived amino acids > arginine
Zea mays, MapMan bin assignment (MapMan store resource 537)

Identifier: 4.1.1.2
Parent bin: Amino acid metabolism > glutamate group amino acid biosynthesis > glutamate-derived amino acids
Child terms with annotated genes: Amino acid metabolism > glutamate group amino acid biosynthesis > glutamate-derived amino acids > arginine > carbamoyl phosphate synthetase heterodimer (4); Amino acid metabolism > glutamate group amino acid biosynthesis > glutamate-derived amino acids > arginine > ornithine carbamoyltransferase (9); Amino acid metabolism > glutamate group amino acid biosynthesis > glutamate-derived amino acids > arginine > argininosuccinate synthetase (1); Amino acid metabolism > glutamate group amino acid biosynthesis > glutamate-derived amino acids > arginine > argininosuccinate lyase (1); Amino acid metabolism > glutamate group amino acid biosynthesis > glutamate-derived amino acids > arginine > arginine and ornithine transporter (BAC) (1)

Amino acid metabolism > glutamate group amino acid biosynthesis > glutamate-derived amino acids > arginine > carbamoyl phosphate synthetase heterodimer (4):
- LOC100273931 (carbamoyl-phosphate synthase small chain)
- LOC103636016 (carbamoyl-phosphate synthase large chain, chloroplastic)
- LOC103651512 (carbamoyl-phosphate synthase large chain, chloroplastic)
- LOC100193467 (uncharacterized LOC100193467)

Amino acid metabolism > glutamate group amino acid biosynthesis > glutamate-derived amino acids > arginine > ornithine carbamoyltransferase (9):
LOC103641453 LOC103651843 LOC109939327 Zm00001d048433 LOC100284885 Zm00001d013476 Zm00001d024950 LOC100280306 Zm00001d018091

Amino acid metabolism > glutamate group amino acid biosynthesis > glutamate-derived amino acids > arginine > argininosuccinate synthetase (1):
- LOC100274106 (argininosuccinate synthase)

Amino acid metabolism > glutamate group amino acid biosynthesis > glutamate-derived amino acids > arginine > argininosuccinate lyase (1):
LOC100191977

Amino acid metabolism > glutamate group amino acid biosynthesis > glutamate-derived amino acids > arginine > arginine and ornithine transporter (BAC) (1):
LOC100191316
